Organism: Utricularia gibba
Source: MapMan bin assignment (PLAZA 5.0)

Genes assigned to this bin (1):
- unitig_22.g5936

MapMan bin: RNA biosynthesis > RNA polymerase II-dependent transcription > transcription elongation > ELONGATOR transcription elongation complex > component ELP3
Identifier: 15.3.5.2.3
Parent bin: RNA biosynthesis > RNA polymerase II-dependent transcription > transcription elongation > ELONGATOR transcription elongation complex
